Organism: Photobacterium damselae subsp. damselae CIP 102761. Proteins placed by automatic annotation (unreviewed entries).

Sub-pathway: UDP-alpha-D-glucuronate from UDP-alpha-D-glucose
Step 1 of 1: UDP-glucose 6-dehydrogenase (EC 1.1.1.22). Genes: VDA_001518 (D0YWM7), VDA_001531 (D0YWV8)
  UDP-alpha-D-glucose + 2 NAD(+) + H2O = UDP-alpha-D-glucuronate + 2 NADH + 3 H(+) [RHEA:23596]

Pathway: UDP-alpha-D-glucuronate biosynthesis (nucleotide-sugar biosynthesis) in Photobacterium damselae subsp. damselae CIP 102761.
